Lipoprotein biosynthesis (diacylglyceryl transfer) in Aquabacterium olei

Class: Protein modification. Proteins placed by automatic annotation (unreviewed entries).

Member: phosphatidylglycerol--prolipoprotein diacylglyceryl transferase (EC 2.5.1.145). Genes: lgt (DEH84_11285, A0A2U8FSA8)
  L-cysteinyl-[prolipoprotein] + a 1,2-diacyl-sn-glycero-3-phospho-(1'-sn-glycerol) = an S-1,2-diacyl-sn-glyceryl-L-cysteinyl-[prolipoprotein] + sn-glycerol 1-phosphate + H(+) [RHEA:56712]
